MapMan bin: Cytoskeleton organisation > plastid movement > actin stability co-factor (PMIR)
Species: Actinidia chinensis
Database: MapMan bin assignment (PLAZA 5.0)
Identifier: 20.5.5
Parent bin: Cytoskeleton organisation > plastid movement

Genes assigned to this bin (3):
- Actinidia29319
- Actinidia25225
- Actinidia39692
